Pentose phosphate pathway in Corynebacterium pseudotuberculosis C231

Class: Carbohydrate degradation. Proteins placed by automatic annotation (unreviewed entries).

Sub-pathway: D-glyceraldehyde 3-phosphate and beta-D-fructose 6-phosphate from D-ribose 5-phosphate and D-xylulose 5-phosphate (non-oxidative stage)
Step 2 of 3: transaldolase (EC 2.2.1.2). Genes: tal (CPC231_05550, D9QAJ7)
  D-sedoheptulose 7-phosphate + D-glyceraldehyde 3-phosphate = D-erythrose 4-phosphate + beta-D-fructose 6-phosphate [RHEA:17053]

Sub-pathway: D-ribulose 5-phosphate from D-glucose 6-phosphate (oxidative stage)
Step 1 of 3: glucose-6-phosphate dehydrogenase (NADP(+)) (EC 1.1.1.49); glucose-6-phosphate dehydrogenase [NAD(P)(+)] (EC 1.1.1.363). Genes: zwf (CPC231_05555, D9QAJ8)
  D-glucose 6-phosphate + NADP(+) = 6-phospho-D-glucono-1,5-lactone + NADPH + H(+) [RHEA:15841]
Step 2 of 3: 6-phosphogluconolactonase (EC 3.1.1.31). Genes: pgl (CPC231_05565, D9QAK0)
  6-phospho-D-glucono-1,5-lactone + H2O = 6-phospho-D-gluconate + H(+) [RHEA:12556]
Step 3 of 3: phosphogluconate dehydrogenase (NADP(+)-dependent, decarboxylating) (EC 1.1.1.44). Genes: gndA (CPC231_05075, D9QAA5)
  6-phospho-D-gluconate + NADP(+) = D-ribulose 5-phosphate + CO2 + NADPH [RHEA:10116]
